A KEGG organism pathway
Organism: Actinoalloteichus fjordicus (Prokaryotes > Bacteria > Actinomycetota > Actinoalloteichus)
Projected from a reference pathway through KEGG orthologs, so not all of it need apply to this organism.

[Reactions]
L-Tyrosine => L-Tyrosyl-tRNA(Tyr). ATP + L-Tyrosine + tRNA(Tyr) <=> AMP + Diphosphate + L-Tyrosyl-tRNA(Tyr) (R02918, EC 6.1.1.1). Catalysed by tyrosyl-tRNA synthetase: UA74_21590.
L-Alanine => L-Alanyl-tRNA. ATP + L-Alanine + tRNA(Ala) <=> AMP + Diphosphate + L-Alanyl-tRNA (R03038, EC 6.1.1.7). Catalysed by alanyl-tRNA synthetase: UA74_12045.
L-Arginine => L-Arginyl-tRNA(Arg). ATP + L-Arginine + tRNA(Arg) <=> AMP + Diphosphate + L-Arginyl-tRNA(Arg) (R03646, EC 6.1.1.19). Catalysed by arginyl-tRNA synthetase: UA74_00170, UA74_06960, UA74_16050.
L-Asparaginyl-tRNA(Asn) => L-Aspartyl-tRNA(Asn). L-Asparaginyl-tRNA(Asn) + L-Glutamate + Orthophosphate + ADP <=> L-Aspartyl-tRNA(Asn) + L-Glutamine + ATP + H2O (R04212, EC 6.3.5.6). Catalysed by aspartyl-tRNA(Asn)/glutamyl-tRNA(Gln) amidotransferase subunit A: UA74_11610, UA74_26040; aspartyl-tRNA(Asn)/glutamyl-tRNA(Gln) amidotransferase subunit B: UA74_26020; aspartyl-tRNA(Asn)/glutamyl-tRNA(Gln) amidotransferase subunit C: UA74_26045.
L-Cysteine => L-Cysteinyl-tRNA(Cys). ATP + L-Cysteine + tRNA(Cys) <=> AMP + Diphosphate + L-Cysteinyl-tRNA(Cys) (R03650, EC 6.1.1.16). Catalysed by cysteinyl-tRNA synthetase: UA74_01690.
Glutaminyl-tRNA => L-Glutamyl-tRNA(Gln). Glutaminyl-tRNA + L-Glutamate + Orthophosphate + ADP <=> L-Glutamyl-tRNA(Gln) + L-Glutamine + ATP + H2O (R03905, EC 6.3.5.7). Catalysed by aspartyl-tRNA(Asn)/glutamyl-tRNA(Gln) amidotransferase subunit A: UA74_11610, UA74_26040; aspartyl-tRNA(Asn)/glutamyl-tRNA(Gln) amidotransferase subunit B: UA74_26020; aspartyl-tRNA(Asn)/glutamyl-tRNA(Gln) amidotransferase subunit C: UA74_26045.
Glycine => Glycyl-tRNA(Gly). ATP + Glycine + tRNA(Gly) <=> AMP + Diphosphate + Glycyl-tRNA(Gly) (R03654, EC 6.1.1.14). Catalysed by glycyl-tRNA synthetase: UA74_24380; glycyl-tRNA synthetase: UA74_18970.
L-Histidine => L-Histidyl-tRNA(His). ATP + L-Histidine + tRNA(His) <=> AMP + Diphosphate + L-Histidyl-tRNA(His) (R03655, EC 6.1.1.21). Catalysed by histidyl-tRNA synthetase: UA74_23680.
L-Isoleucine => L-Isoleucyl-tRNA(Ile). ATP + L-Isoleucine + tRNA(Ile) <=> AMP + Diphosphate + L-Isoleucyl-tRNA(Ile) (R03656, EC 6.1.1.5). Catalysed by isoleucyl-tRNA synthetase: UA74_09720.
L-Leucine => L-Leucyl-tRNA. ATP + L-Leucine + tRNA(Leu) <=> AMP + Diphosphate + L-Leucyl-tRNA (R03657, EC 6.1.1.4). Catalysed by leucyl-tRNA synthetase: UA74_30195.
L-Lysine => L-Lysyl-tRNA. ATP + L-Lysine + tRNA(Lys) <=> AMP + Diphosphate + L-Lysyl-tRNA (R03658, EC 6.1.1.6). Catalysed by lysyl-tRNA synthetase, class II: UA74_01610.
L-Methionine => L-Methionyl-tRNA. ATP + L-Methionine + tRNA(Met) <=> AMP + Diphosphate + L-Methionyl-tRNA (R03659, EC 6.1.1.10). Catalysed by methionyl-tRNA synthetase: UA74_03430.
L-Methionyl-tRNA + 10-Formyltetrahydrofolate <=> Tetrahydrofolate + N-Formylmethionyl-tRNA (R03940, EC 2.1.2.9). Catalysed by methionyl-tRNA formyltransferase: UA74_12275.
L-Phenylalanine => L-Phenylalanyl-tRNA(Phe). ATP + L-Phenylalanine + tRNA(Phe) <=> AMP + Diphosphate + L-Phenylalanyl-tRNA(Phe) (R03660, EC 6.1.1.20). Catalysed by phenylalanyl-tRNA synthetase alpha chain: UA74_21670; phenylalanyl-tRNA synthetase beta chain: UA74_21665.
L-Proline => L-Prolyl-tRNA(Pro). ATP + L-Proline + tRNA(Pro) <=> AMP + Diphosphate + L-Prolyl-tRNA(Pro) (R03661, EC 6.1.1.15). Catalysed by prolyl-tRNA synthetase: UA74_09190.
L-Serine => L-Seryl-tRNA(Ser). ATP + L-Serine + tRNA(Ser) <=> AMP + Diphosphate + L-Seryl-tRNA(Ser) (R03662, EC 6.1.1.11). Catalysed by seryl-tRNA synthetase: UA74_11410.
L-Threonine => L-Threonyl-tRNA(Thr). ATP + L-Threonine + tRNA(Thr) <=> AMP + Diphosphate + L-Threonyl-tRNA(Thr) (R03663, EC 6.1.1.3). Catalysed by threonyl-tRNA synthetase: UA74_10755, UA74_19565.
L-Tryptophan => L-Tryptophanyl-tRNA(Trp). ATP + L-Tryptophan + tRNA(Trp) <=> AMP + Diphosphate + L-Tryptophanyl-tRNA(Trp) (R03664, EC 6.1.1.2). Catalysed by tryptophanyl-tRNA synthetase: UA74_10455.
L-Valine => L-Valyl-tRNA(Val). ATP + L-Valine + tRNA(Val) <=> AMP + Diphosphate + L-Valyl-tRNA(Val) (R03665, EC 6.1.1.9). Catalysed by valyl-tRNA synthetase: UA74_08125, UA74_20800.
L-Aspartate => L-Aspartyl-tRNA(Asp). tRNA(Asp) + L-Aspartate + ATP <=> L-Aspartyl-tRNA(Asp) + Diphosphate + AMP (R05577, EC 6.1.1.12). Catalysed by aspartyl-tRNA synthetase: UA74_11990.
L-Glutamate => L-Glutamyl-tRNA(Glu). tRNA(Glu) + L-Glutamate + ATP <=> L-Glutamyl-tRNA(Glu) + Diphosphate + AMP (R05578, EC 6.1.1.17). Catalysed by glutamyl-tRNA synthetase: UA74_25875.
L-Serine => L-Seryl-tRNA(Sec). ATP + L-Serine + tRNA(Sec) <=> AMP + Diphosphate + L-Seryl-tRNA(Sec) (R08218, EC 6.1.1.11). Catalysed by seryl-tRNA synthetase: UA74_11410.
L-Seryl-tRNA(Sec) => L-Selenocysteinyl-tRNA(Sec). L-Seryl-tRNA(Sec) + Selenophosphoric acid <=> L-Selenocysteinyl-tRNA(Sec) + Orthophosphate (R08219, EC 2.9.1.1). Catalysed by L-seryl-tRNA(Ser) seleniumtransferase: UA74_20010.

[Other genes on the map]
UA74_t00055: tRNA-Ala [K14218]
UA74_t03295: tRNA-Ala [K14218]
UA74_t05000: tRNA-Ala [K14218]
UA74_t15000: tRNA-Ala [K14218]
UA74_t00820: tRNA-Arg [K14219]
UA74_t03200: tRNA-Arg [K14219]
UA74_t06925: tRNA-Arg [K14219]
UA74_t07845: tRNA-Arg [K14219]
UA74_t24330: tRNA-Asn [K14220]
UA74_t28850: tRNA-Asp [K14221]
UA74_t22000: tRNA-Cys [K14222]
UA74_t03645: tRNA-Gln [K14223]
UA74_t25865: tRNA-Gln [K14223]
UA74_t25860: tRNA-Glu [K14224]
UA74_t28855: tRNA-Glu [K14224]
UA74_t00370: tRNA-Gly [K14225]
UA74_t08055: tRNA-Gly [K14225]
UA74_t21995: tRNA-Gly [K14225]
UA74_t29775: tRNA-Gly [K14225]
UA74_t06665: tRNA-His [K14226]
UA74_t00045: tRNA-Ile [K14227]
UA74_t00165: tRNA-Leu [K14228]
UA74_t03815: tRNA-Leu [K14228]
UA74_t06815: tRNA-Leu [K14228]
UA74_t10595: tRNA-Leu [K14228]
UA74_t15610: tRNA-Leu [K14228]
UA74_t06645: tRNA-Lys [K14229]
UA74_t29030: tRNA-Lys [K14229]
UA74_t02800: tRNA-Met [K14230]
UA74_t04905: tRNA-Met [K14230]
UA74_t06130: tRNA-Met [K14230]
UA74_t24235: tRNA-Met [K14230]
UA74_t28845: tRNA-Phe [K14231]
UA74_t01155: tRNA-Pro [K14232]
UA74_t08060: tRNA-Pro [K14232]
UA74_t19035: tRNA-Pro [K14232]
UA74_t00750: tRNA-Ser [K14233]
UA74_t00815: tRNA-Ser [K14233]
UA74_t00875: tRNA-Ser [K14233]
UA74_t00990: tRNA-Ser [K14233]
UA74_t01465: tRNA-Thr [K14234]
UA74_t01820: tRNA-Thr [K14234]
UA74_t02795: tRNA-Thr [K14234]
UA74_t02825: tRNA-Trp [K14235]
UA74_t02780: tRNA-Tyr [K14236]
UA74_t21975: tRNA-Val [K14237]
UA74_t22005: tRNA-Val [K14237]
UA74_t25330: tRNA-Val [K14237]

The pathway described above: Aminoacyl-tRNA biosynthesis - Actinoalloteichus fjordicus
KEGG pathway acad00970
Class: Genetic Information Processing > Translation
